A KEGG organism pathway
Organism: Moraxella haemolytica (Prokaryotes > Bacteria > other Gammaproteobacteria > Moraxella)
The steps and any description are KEGG's general ones. This genome's genes are matched to them by orthology.

## Reaction sequence 1 (genes listed for only part of it)
Step 1: GTP => 2,5-Diamino-6-(5-phospho-D-ribosylamino)pyrimidin-4(3H)-one. GTP + 4 H2O <=> Formate + 2,5-Diamino-6-(5-phospho-D-ribosylamino)pyrimidin-4(3H)-one + 2 Orthophosphate (R00425, EC 3.5.4.25). Catalysed by GTP cyclohydrolase II: ribA (LU276_06950); 3,4-dihydroxy 2-butanone 4-phosphate synthase / GTP cyclohydrolase II: ribB (LU276_09835).
Step 2: 2,5-Diamino-6-(5-phospho-D-ribosylamino)pyrimidin-4(3H)-one => 5-Amino-6-(5'-phosphoribosylamino)uracil. 2,5-Diamino-6-(5-phospho-D-ribosylamino)pyrimidin-4(3H)-one + H2O <=> 5-Amino-6-(5'-phosphoribosylamino)uracil + Ammonia (R03459, EC 3.5.4.26). Catalysed by diaminohydroxyphosphoribosylaminopyrimidine deaminase / 5-amino-6-(5-phosphoribosylamino)uracil reductase: ribD (LU276_09880).
Step 3: 5-Amino-6-(5'-phosphoribosylamino)uracil => 5-Amino-6-(5'-phospho-D-ribitylamino)uracil. 5-Amino-6-(5'-phospho-D-ribitylamino)uracil + NADP+ <=> 5-Amino-6-(5'-phosphoribosylamino)uracil + NADPH + H+ (R03458, EC 1.1.1.193). Catalysed by diaminohydroxyphosphoribosylaminopyrimidine deaminase / 5-amino-6-(5-phosphoribosylamino)uracil reductase: ribD.
Step 4: 5-Amino-6-(5'-phospho-D-ribitylamino)uracil => 5-Amino-6-(1-D-ribitylamino)uracil. Reaction R07280. No gene is listed for this step.
Step 5: New starting compound: D-Ribulose 5-phosphate => L-3,4-Dihydroxybutan-2-one 4-phosphate. D-Ribulose 5-phosphate <=> L-3,4-Dihydroxybutan-2-one 4-phosphate + Formate (R07281, EC 4.1.99.12). Catalysed by 3,4-dihydroxy 2-butanone 4-phosphate synthase / GTP cyclohydrolase II: ribB.
Step 6: 5-Amino-6-(1-D-ribitylamino)uracil + L-3,4-Dihydroxybutan-2-one 4-phosphate => 6,7-Dimethyl-8-(D-ribityl)lumazine. 5-Amino-6-(1-D-ribitylamino)uracil + L-3,4-Dihydroxybutan-2-one 4-phosphate <=> 6,7-Dimethyl-8-(D-ribityl)lumazine + 2 H2O + Orthophosphate (R04457, EC 2.5.1.78). Catalysed by 6,7-dimethyl-8-ribityllumazine synthase: ribE (LU276_08880).
Step 7: 6,7-Dimethyl-8-(D-ribityl)lumazine => Riboflavin. 2 6,7-Dimethyl-8-(D-ribityl)lumazine <=> Riboflavin + 5-Amino-6-(1-D-ribitylamino)uracil (R00066, EC 2.5.1.9). Catalysed by riboflavin synthase: LU276_09875.
Step 8: Riboflavin => FMN. ATP + Riboflavin <=> ADP + FMN (R00549, EC 2.7.1.26). Catalysed by riboflavin kinase / FMN adenylyltransferase: LU276_07160.
Step 9: FMN => FAD. ATP + FMN <=> Diphosphate + FAD (R00161, EC 2.7.7.2). Catalysed by riboflavin kinase / FMN adenylyltransferase: LU276_07160.

The pathway described above: Riboflavin metabolism - Moraxella haemolytica
KEGG pathway mhac00740
Class: Metabolism > Metabolism of cofactors and vitamins
